Organism: Pseudomonas floridensis. Proteins placed by automatic annotation (unreviewed entries).

Member: 3-hydroxyisobutyrate dehydrogenase (EC 1.1.1.31). Genes: BZK31_22210 (A0A1X0N115)
  3-hydroxy-2-methylpropanoate + NAD(+) = 2-methyl-3-oxopropanoate + NADH + H(+) [RHEA:17681]

Pathway: L-valine degradation (amino-acid degradation) in Pseudomonas floridensis.
